Pathway: Fatty acid biosynthesis - Microbacterium jiangjiandongii
KEGG pathway mji00061
Organism: Microbacterium jiangjiandongii (Prokaryotes > Bacteria > Actinomycetota > Microbacterium)
Genes are placed on KEGG's reference pathway by orthology. The organism may not use every step.
Only part of this genome's gene assignments is listed here.
Class: Metabolism > Lipid metabolism

## Reactions
Acetyl-[acyl-carrier protein] + Malonyl-[acyl-carrier protein] => Acetoacetyl-[acp]. Acetyl-[acyl-carrier protein] + Malonyl-[acyl-carrier protein] <=> Acetoacetyl-[acp] + CO2 + Acyl-carrier protein (R04355, EC 2.3.1.179). Catalysed by 3-oxoacyl-[acyl-carrier-protein] synthase II: QNO14_06995.
Acetoacetyl-[acp] <=> (3R)-3-Hydroxybutanoyl-[acyl-carrier protein]. (3R)-3-Hydroxybutanoyl-[acyl-carrier protein] + NADP+ <=> Acetoacetyl-[acp] + NADPH + H+ (R04533, EC 1.1.1.100). Catalysed by 3-oxoacyl-[acyl-carrier protein] reductase: fabG (QNO14_14460).
Butyryl-[acp] + Malonyl-[acyl-carrier protein] => 3-Oxohexanoyl-[acp]. Butyryl-[acp] + Malonyl-[acyl-carrier protein] <=> 3-Oxohexanoyl-[acp] + CO2 + Acyl-carrier protein (R04952, EC 2.3.1.179). Catalysed by 3-oxoacyl-[acyl-carrier-protein] synthase II: QNO14_06995.
3-Oxohexanoyl-[acp] <=> (3R)-3-Hydroxyhexanoyl-[acyl-carrier protein]. (3R)-3-Hydroxyhexanoyl-[acyl-carrier protein] + NADP+ <=> 3-Oxohexanoyl-[acp] + NADPH + H+ (R04953, EC 1.1.1.100). Catalysed by 3-oxoacyl-[acyl-carrier protein] reductase: fabG.
Hexanoyl-[acp] + Malonyl-[acyl-carrier protein] => 3-Oxooctanoyl-[acp]. Hexanoyl-[acp] + Malonyl-[acyl-carrier protein] <=> 3-Oxooctanoyl-[acp] + CO2 + Acyl-carrier protein (R04957, EC 2.3.1.179). Catalysed by 3-oxoacyl-[acyl-carrier-protein] synthase II: QNO14_06995.
3-Oxooctanoyl-[acp] <=> (3R)-3-Hydroxyoctanoyl-[acyl-carrier protein]. (3R)-3-Hydroxyoctanoyl-[acyl-carrier protein] + NADP+ <=> 3-Oxooctanoyl-[acp] + NADPH + H+ (R04536, EC 1.1.1.100). Catalysed by 3-oxoacyl-[acyl-carrier protein] reductase: fabG.
Octanoyl-[acp] + Malonyl-[acyl-carrier protein] => 3-Oxodecanoyl-[acp]. Octanoyl-[acp] + Malonyl-[acyl-carrier protein] <=> 3-Oxodecanoyl-[acp] + CO2 + Acyl-carrier protein (R04960, EC 2.3.1.179). Catalysed by 3-oxoacyl-[acyl-carrier-protein] synthase II: QNO14_06995.
3-Oxodecanoyl-[acp] <=> (3R)-3-Hydroxydecanoyl-[acyl-carrier protein]. (3R)-3-Hydroxydecanoyl-[acyl-carrier protein] + NADP+ <=> 3-Oxodecanoyl-[acp] + NADPH (R04534, EC 1.1.1.100). Catalysed by 3-oxoacyl-[acyl-carrier protein] reductase: fabG.
Decanoyl-[acp] + Malonyl-[acyl-carrier protein] => 3-Oxododecanoyl-[acp]. Decanoyl-[acp] + Malonyl-[acyl-carrier protein] <=> 3-Oxododecanoyl-[acp] + CO2 + Acyl-carrier protein (R04963, EC 2.3.1.179). Catalysed by 3-oxoacyl-[acyl-carrier-protein] synthase II: QNO14_06995.
3-Oxododecanoyl-[acp] <=> (3R)-3-Hydroxydodecanoyl-[acyl-carrier protein]. (3R)-3-Hydroxydodecanoyl-[acyl-carrier protein] + NADP+ <=> 3-Oxododecanoyl-[acp] + NADPH + H+ (R04964, EC 1.1.1.100). Catalysed by 3-oxoacyl-[acyl-carrier protein] reductase: fabG.
Dodecanoyl-[acyl-carrier protein] + Malonyl-[acyl-carrier protein] => 3-Oxotetradecanoyl-[acp]. Dodecanoyl-[acyl-carrier protein] + Malonyl-[acyl-carrier protein] <=> 3-Oxotetradecanoyl-[acp] + CO2 + Acyl-carrier protein (R04726, EC 2.3.1.179). Catalysed by 3-oxoacyl-[acyl-carrier-protein] synthase II: QNO14_06995.
3-Oxotetradecanoyl-[acp] <=> (3R)-3-Hydroxytetradecanoyl-[acyl-carrier protein]. (3R)-3-Hydroxytetradecanoyl-[acyl-carrier protein] + NADP+ <=> 3-Oxotetradecanoyl-[acp] + NADPH + H+ (R04566, EC 1.1.1.100). Catalysed by 3-oxoacyl-[acyl-carrier protein] reductase: fabG.
Tetradecanoyl-[acp] + Malonyl-[acyl-carrier protein] => 3-Oxohexadecanoyl-[acp]. Tetradecanoyl-[acp] + Malonyl-[acyl-carrier protein] <=> 3-Oxohexadecanoyl-[acp] + CO2 + Acyl-carrier protein (R04968, EC 2.3.1.179). Catalysed by 3-oxoacyl-[acyl-carrier-protein] synthase II: QNO14_06995.
3-Oxohexadecanoyl-[acp] <=> (3R)-3-Hydroxypalmitoyl-[acyl-carrier protein]. (3R)-3-Hydroxypalmitoyl-[acyl-carrier protein] + NADP+ <=> 3-Oxohexadecanoyl-[acp] + NADPH + H+ (R04543, EC 1.1.1.100). Catalysed by 3-oxoacyl-[acyl-carrier protein] reductase: fabG.
Hexadecanoic acid => Palmitoyl-CoA. ATP + Hexadecanoic acid + CoA <=> AMP + Palmitoyl-CoA + Diphosphate (R01280, EC 6.2.1.3). Catalysed by long-chain-fatty-acid---CoA ligase: QNO14_08905, QNO14_15100.
Acyl-[acyl-carrier protein] + Malonyl-[acyl-carrier protein] => 3-Oxoacyl-[acyl-carrier protein]. Acyl-[acyl-carrier protein] + Malonyl-[acyl-carrier protein] <=> 3-Oxoacyl-[acyl-carrier protein] + CO2 + Acyl-carrier protein (R02768, EC 2.3.1.179). Catalysed by 3-oxoacyl-[acyl-carrier-protein] synthase II: QNO14_06995.
3-Oxoacyl-[acyl-carrier protein] <=> (3R)-3-Hydroxyacyl-[acyl-carrier protein]. (3R)-3-Hydroxyacyl-[acyl-carrier protein] + NADP+ <=> 3-Oxoacyl-[acyl-carrier protein] + NADPH + H+ (R02767, EC 1.1.1.100). Catalysed by 3-oxoacyl-[acyl-carrier protein] reductase: fabG.
Hexadecanoyl-[acp] + Malonyl-[acyl-carrier protein] => 3-Oxostearoyl-[acp]. Hexadecanoyl-[acp] + Malonyl-[acyl-carrier protein] <=> 3-Oxostearoyl-[acp] + Acyl-carrier protein + CO2 (R07762, EC 2.3.1.179). Catalysed by 3-oxoacyl-[acyl-carrier-protein] synthase II: QNO14_06995.
3-Oxostearoyl-[acp] <=> (3R)-3-Hydroxyoctadecanoyl-[acyl-carrier protein]. 3-Oxostearoyl-[acp] + NADPH + H+ <=> (3R)-3-Hydroxyoctadecanoyl-[acyl-carrier protein] + NADP+ (R07763, EC 1.1.1.100). Catalysed by 3-oxoacyl-[acyl-carrier protein] reductase: fabG.
Long-chain fatty acid => Long-chain acyl-CoA. ATP + Long-chain fatty acid + CoA <=> AMP + Diphosphate + Long-chain acyl-CoA (R00390, EC 6.2.1.3). Catalysed by long-chain-fatty-acid---CoA ligase: QNO14_08905, QNO14_15100.

## Modules complete in this genome
beta-Oxidation, acyl-CoA synthesis (M00086)
